A KEGG organism pathway
Organism: Lysinibacillus canaveralius 3P01SB
Projected from a reference pathway through KEGG orthologs, so not all of it need apply to this organism.
Only part of this genome's gene assignments is listed here.

## Reaction sequence 1 (genes listed for only part of it)
1) D-Fructose 6-phosphate => D-Glucosamine 6-phosphate. Reaction R00768.
2) D-Glucosamine 6-phosphate <=> alpha-D-Glucosamine 1-phosphate. Reaction R02060.
3) alpha-D-Glucosamine 1-phosphate => N-Acetyl-alpha-D-glucosamine 1-phosphate. Acetyl-CoA + alpha-D-Glucosamine 1-phosphate <=> CoA + N-Acetyl-alpha-D-glucosamine 1-phosphate (R05332, EC 2.3.1.157). Catalysed by bifunctional UDP-N-acetylglucosamine pyrophosphorylase / glucosamine-1-phosphate N-acetyltransferase: glmU (AA0Y26_22745).
4) N-Acetyl-alpha-D-glucosamine 1-phosphate => UDP-N-acetyl-alpha-D-glucosamine. UTP + N-Acetyl-alpha-D-glucosamine 1-phosphate <=> Diphosphate + UDP-N-acetyl-alpha-D-glucosamine (R00416, EC 2.7.7.23). Catalysed by bifunctional UDP-N-acetylglucosamine pyrophosphorylase / glucosamine-1-phosphate N-acetyltransferase: glmU.

Name of this pathway: Amino sugar and nucleotide sugar metabolism - Lysinibacillus canaveralius 3P01SB
KEGG pathway lcan00520
Class: Metabolism > Glycan biosynthesis and metabolism

## Modules complete in this genome
UDP-GlcNAc biosynthesis, prokaryotes, Fru-6P => UDP-GlcNAc (M00909)
UDP-MurNAc biosynthesis, Fru-6P => UDP-MurNAc (M00995)
